Isopentenyl diphosphate biosynthesis via DXP pathway in Corynebacterium mycetoides

Class: Isoprenoid biosynthesis. Proteins placed by automatic annotation (unreviewed entries).

Sub-pathway: isopentenyl diphosphate from 1-deoxy-D-xylulose 5-phosphate
Step 1 of 6: 1-deoxy-D-xylulose-5-phosphate reductoisomerase (EC 1.1.1.267). Genes: dxr (SAMN04488535_0818, A0A1G9N0X7)
  2-C-methyl-D-erythritol 4-phosphate + NADP(+) = 1-deoxy-D-xylulose 5-phosphate + NADPH + H(+) [RHEA:13717]
Step 2 of 6: 2-C-methyl-D-erythritol 4-phosphate cytidylyltransferase (EC 2.7.7.60). Genes: ispD (SAMN04488535_1278, A0A1G9P3F4)
  2-C-methyl-D-erythritol 4-phosphate + CTP + H(+) = 4-CDP-2-C-methyl-D-erythritol + diphosphate [RHEA:13429]
Step 3 of 6: 4-(cytidine 5'-diphospho)-2-C-methyl-D-erythritol kinase (EC 2.7.1.148). Genes: ispE (SAMN04488535_0143, A0A1G9LFX3)
  4-CDP-2-C-methyl-D-erythritol + ATP = 4-CDP-2-C-methyl-D-erythritol 2-phosphate + ADP + H(+) [RHEA:18437]
Step 4 of 6: 2-C-methyl-D-erythritol 2,4-cyclodiphosphate synthase (EC 4.6.1.12). Genes: ispF (SAMN04488535_1277, A0A1G9P231)
  4-CDP-2-C-methyl-D-erythritol 2-phosphate = 2-C-methyl-D-erythritol 2,4-cyclic diphosphate + CMP [RHEA:23864]
Step 5 of 6: (E)-4-hydroxy-3-methylbut-2-enyl-diphosphate synthase (flavodoxin) (EC 1.17.7.3). Genes: ispG (SAMN04488535_0816, A0A1G9MZX3)
  (2E)-4-hydroxy-3-methylbut-2-enyl diphosphate + oxidized [flavodoxin] + H2O + 2 H(+) = 2-C-methyl-D-erythritol 2,4-cyclic diphosphate + reduced [flavodoxin] [RHEA:43604]
Step 6 of 6: 4-hydroxy-3-methylbut-2-enyl diphosphate reductase (EC 1.17.7.4). Genes: ispH (SAMN04488535_0208, A0A1G9LKZ9)
  isopentenyl diphosphate + 2 oxidized [2Fe-2S]-[ferredoxin] + H2O = (2E)-4-hydroxy-3-methylbut-2-enyl diphosphate + 2 reduced [2Fe-2S]-[ferredoxin] + 2 H(+) [RHEA:24488]
  dimethylallyl diphosphate + 2 oxidized [2Fe-2S]-[ferredoxin] + H2O = (2E)-4-hydroxy-3-methylbut-2-enyl diphosphate + 2 reduced [2Fe-2S]-[ferredoxin] + 2 H(+) [RHEA:24825]
